L-cysteine biosynthesis in Alectoria fallacina

Class: Amino-acid biosynthesis. Proteins placed by automatic annotation (unreviewed entries).

Sub-pathway: L-cysteine from L-homocysteine and L-serine
Step 1 of 2: cystathionine beta-synthase (EC 4.2.1.22). Genes: CYS4 (ALECFALPRED_002796, A0A8H3ISL4)
  L-homocysteine + L-serine = L,L-cystathionine + H2O [RHEA:10112]
